CDP-diacylglycerol biosynthesis in Nyctibius bracteatus

Class: Phospholipid metabolism. Proteins placed by automatic annotation (unreviewed entries).

Sub-pathway: CDP-diacylglycerol from sn-glycerol 3-phosphate
Step 3 of 3: phosphatidate cytidylyltransferase (EC 2.7.7.41). Genes: Cds2 (NYCBRA_R12987, A0A7K8TDY5)
  a 1,2-diacyl-sn-glycero-3-phosphate + CTP + H(+) = a CDP-1,2-diacyl-sn-glycerol + diphosphate [RHEA:16229]
  1-octadecanoyl-2-(9Z-octadecenoyl)-sn-glycero-3-phosphate + CTP + H(+) = 1-octadecanoyl-2-(9Z-octadecenoyl)-sn-glycero-3-cytidine-5'-diphosphate + diphosphate [RHEA:45664]
  1,2-di-(9Z,12Z-octadecadienoyl)-sn-glycero-3-phosphate + CTP + H(+) = 1,2-di-(9Z,12Z-octadecadienoyl)-sn-glycero-3-cytidine-5'-diphosphate + diphosphate [RHEA:45672]
  1-octadecanoyl-2-(9Z,12Z-octadecadienoyl)-sn-glycero-3-phosphate + CTP + H(+) = 1-octadecanoyl-2-(9Z,12Z-octadecadienoyl)-sn-glycero-3-cytidine-5'-diphosphate + diphosphate [RHEA:45660]
  1-octadecanoyl-2-(5Z,8Z,11Z,14Z-eicosatetraenoyl)-sn-glycero-3-phosphate + CTP + H(+) = 1-octadecanoyl-2-(5Z,8Z,11Z,14Z-eicosatetraenoyl)-sn-glycero-3-cytidine-5'-diphosphate + diphosphate [RHEA:45648]
  1,2-di-(5Z,8Z,11Z,14Z)-eicosatetraenoyl-sn-glycero-3-phosphate + CTP + H(+) = 1,2-di-(5Z,8Z,11Z,14Z-eicosatetraenoyl)-sn-glycero-3-cytidine-5'-diphosphate + diphosphate [RHEA:45656]
  1,2-di-(9Z-octadecenoyl)-sn-glycero-3-phosphate + CTP + H(+) = 1,2-di-(9Z-octadecenoyl)-sn-glycero-3-cytidine-5'-diphosphate + diphosphate [RHEA:45676]
  1-hexadecanoyl-2-(5Z,8Z,11Z,14Z-eicosatetraenoyl)-sn-glycero-3-phosphate + CTP + H(+) = 1-hexadecanoyl-2-(5Z,8Z,11Z,14Z-eicosatetraenoyl)-sn-glycero-3-cytidine-5'-diphosphate + diphosphate [RHEA:45652]
  1-octadecanoyl-2-(4Z,7Z,10Z,13Z,16Z,19Z-docosahexaenoyl)-sn-glycero-3-phosphate + CTP + H(+) = 1-octadecanoyl-2-(4Z,7Z,10Z,13Z,16Z,19Z-docosahexaenoyl)-sn-glycero-3-cytidine-5'-diphosphate + diphosphate [RHEA:45668]
Step 3 of 3: phosphatidate cytidylyltransferase (EC 2.7.7.41). Genes: Cds1 (NYCBRA_R09715, A0A7K8SVA9)
  a 1,2-diacyl-sn-glycero-3-phosphate + CTP + H(+) = a CDP-1,2-diacyl-sn-glycerol + diphosphate [RHEA:16229]
  1-octadecanoyl-2-(4Z,7Z,10Z,13Z,16Z,19Z-docosahexaenoyl)-sn-glycero-3-phosphate + CTP + H(+) = 1-octadecanoyl-2-(4Z,7Z,10Z,13Z,16Z,19Z-docosahexaenoyl)-sn-glycero-3-cytidine-5'-diphosphate + diphosphate [RHEA:45668]
  1-hexadecanoyl-2-(5Z,8Z,11Z,14Z-eicosatetraenoyl)-sn-glycero-3-phosphate + CTP + H(+) = 1-hexadecanoyl-2-(5Z,8Z,11Z,14Z-eicosatetraenoyl)-sn-glycero-3-cytidine-5'-diphosphate + diphosphate [RHEA:45652]
  1,2-di-(9Z-octadecenoyl)-sn-glycero-3-phosphate + CTP + H(+) = 1,2-di-(9Z-octadecenoyl)-sn-glycero-3-cytidine-5'-diphosphate + diphosphate [RHEA:45676]
  1-octadecanoyl-2-(9Z-octadecenoyl)-sn-glycero-3-phosphate + CTP + H(+) = 1-octadecanoyl-2-(9Z-octadecenoyl)-sn-glycero-3-cytidine-5'-diphosphate + diphosphate [RHEA:45664]
  1,2-di-(9Z,12Z-octadecadienoyl)-sn-glycero-3-phosphate + CTP + H(+) = 1,2-di-(9Z,12Z-octadecadienoyl)-sn-glycero-3-cytidine-5'-diphosphate + diphosphate [RHEA:45672]
  1-octadecanoyl-2-(9Z,12Z-octadecadienoyl)-sn-glycero-3-phosphate + CTP + H(+) = 1-octadecanoyl-2-(9Z,12Z-octadecadienoyl)-sn-glycero-3-cytidine-5'-diphosphate + diphosphate [RHEA:45660]
  1-octadecanoyl-2-(5Z,8Z,11Z,14Z-eicosatetraenoyl)-sn-glycero-3-phosphate + CTP + H(+) = 1-octadecanoyl-2-(5Z,8Z,11Z,14Z-eicosatetraenoyl)-sn-glycero-3-cytidine-5'-diphosphate + diphosphate [RHEA:45648]
  1,2-di-(5Z,8Z,11Z,14Z)-eicosatetraenoyl-sn-glycero-3-phosphate + CTP + H(+) = 1,2-di-(5Z,8Z,11Z,14Z-eicosatetraenoyl)-sn-glycero-3-cytidine-5'-diphosphate + diphosphate [RHEA:45656]
